# Basal transcription factors - Ochotona princeps (American pika)
KEGG pathway opi03022
Organism: Ochotona princeps (American pika) (Eukaryotes > Animals > Mammals > Lagomorpha)
Projected from a reference pathway through KEGG orthologs, so not all of it need apply to this organism.
Class: Genetic Information Processing > Transcription

## Genes
CDK7 (101519273): cyclin-dependent kinase 7 isoform X2 [K02202; EC 2.7.11.22, 2.7.11.23]
TBP (101524049): TATA-box-binding protein isoform X1 [K03120]
TBPL1 (101526082): TATA box-binding protein-like 1 [K03120]
TBPL2 (101533637): TATA box-binding protein-like 2 [K03120]
GTF2I (101523770): general transcription factor II-I [K03121]
GTF2A1 (101518699): transcription initiation factor IIA subunit 1 isoform X1 [K03122]
GTF2A1L (101528165): TFIIA-alpha and beta-like factor isoform X1 [K03122]
GTF2A2 (101528838): transcription initiation factor IIA subunit 2 [K03123]
105941981: transcription initiation factor IIA subunit 2-like [K03123]
GTF2B (101528042): transcription initiation factor IIB [K03124]
TAF1 (101526684): transcription initiation factor TFIID subunit 1 [K03125; EC 2.3.1.48, 2.7.11.1]
TAF12 (101528727): transcription initiation factor TFIID subunit 12 isoform X2 [K03126]
101530149: transcription initiation factor TFIID subunit 12-like [K03126]
TAF13 (101529524): transcription initiation factor TFIID subunit 13 [K03127]
TAF2 (101528538): transcription initiation factor TFIID subunit 2 [K03128]
TAF4B (101523413): transcription initiation factor TFIID subunit 4B isoform X2 [K03129]
TAF4 (101531735): transcription initiation factor TFIID subunit 4 [K03129]
TAF5L (101517785): TAF5-like RNA polymerase II p300/CBP-associated factor-associated factor 65 kDa subunit 5L [K03130]
TAF5 (101535434): transcription initiation factor TFIID subunit 5 isoform X1 [K03130]
TAF6L (101519397): TAF6-like RNA polymerase II p300/CBP-associated factor-associated factor 65 kDa subunit 6L [K03131]
TAF6 (101525834): transcription initiation factor TFIID subunit 6 isoform X1 [K03131]
TAF7 (101525670): transcription initiation factor TFIID subunit 7 [K03132]
TAF9B (101534814): transcription initiation factor TFIID subunit 9B isoform X2 [K03133]
101516862: transcription initiation factor TFIID subunit 10 [K03134]
TAF10 (101529380): transcription initiation factor TFIID subunit 10 [K03134]
GTF2E1 (101532101): general transcription factor IIE subunit 1 [K03136]
GTF2E2 (101532160): transcription initiation factor IIE subunit beta isoform X1 [K03137]
GTF2F1 (101525783): general transcription factor IIF subunit 1 [K03138]
105941603: LOW QUALITY PROTEIN: general transcription factor IIF subunit 1-like [K03138]
GTF2F2 (101534270): general transcription factor IIF subunit 2 [K03139; EC 5.6.2.-]
GTF2H1 (101516212): general transcription factor IIH subunit 1 isoform X1 [K03141]
GTF2H2 (101527217): general transcription factor IIH subunit 2 [K03142]
GTF2H3 (101522667): general transcription factor IIH subunit 3 isoform X1 [K03143]
GTF2H4 (101529007): general transcription factor IIH subunit 4 [K03144]
CCNH (101534621): cyclin-H [K06634]
MNAT1 (101529086): CDK-activating kinase assembly factor MAT1 [K10842]
ERCC3 (101520107): general transcription and DNA repair factor IIH helicase subunit XPB [K10843; EC 5.6.2.4]
ERCC2 (101520952): general transcription and DNA repair factor IIH helicase subunit XPD isoform X1 [K10844; EC 5.6.2.3]
GTF2H5 (101529322): general transcription factor IIH subunit 5 [K10845]
TAF9 (101519519): transcription initiation factor TFIID subunit 9 [K14535]
TAF8 (101535625): transcription initiation factor TFIID subunit 8 isoform X1 [K14649]
TAF3 (101533508): transcription initiation factor TFIID subunit 3 [K14650]
TAF15 (101524821): TATA-binding protein-associated factor 2N isoform X1 [K14651]
